Menaquinone biosynthesis in Candidatus Azobacteroides pseudotrichonymphae genomovar. CFP2

Class: Quinol/quinone metabolism. Proteins placed by automatic annotation (unreviewed entries).

Other members. Genes: CFPG_535 (B6YRH6)
